Serine biosynthesis in Cyclobacterium marinum DSM 745

Genome GCF_000222485.1 (Bacteroidota); 3 of 4 orthologous groups present.

- SerA, Phosphoglycerate dehydrogenase (COG0111; EC 1.1.1.95): CYCMA_RS05025 (WP_014019092.1, 310 aa), CYCMA_RS06170 (WP_014019320.1, 342 aa), CYCMA_RS14995 (WP_014021049.1, 630 aa), CYCMA_RS21110 (WP_014022256.1, 308 aa)
  (2R)-3-phosphoglycerate + NAD(+) = 3-phosphooxypyruvate + NADH + H(+)
- SerB, Phosphoserine phosphatase (COG0560; EC 3.1.3.3): CYCMA_RS14995 (WP_014021049.1, 630 aa)
  (1) O-phospho-L-serine + H2O = L-serine + phosphate. (2) O-phospho-D-serine + H2O = D-serine + phosphate
- GlyA, Glycine/serine hydroxymethyltransferase (COG0112; EC 2.1.2.1): CYCMA_RS05420 (WP_014019171.1, 422 aa)
  (6R)-5,10-methylene-5,6,7,8-tetrahydrofolate + glycine + H2O = (6S)-5,6,7,8-tetrahydrofolate + L-serine
Not found in this genome: SerC (COG1932)
